CTP biosynthesis via de novo pathway in Raineya orbicola

Class: Pyrimidine metabolism. Proteins placed by automatic annotation (unreviewed entries).

Sub-pathway: UDP from UMP (UMPK route)
Step 1 of 1: UMP kinase (EC 2.7.4.22). Genes: pyrH (Rain11_2199, A0A2N3I9P9)
  UMP + ATP = UDP + ADP [RHEA:24400]

Sub-pathway: CTP from UDP
Step 2 of 2: CTP synthase (glutamine hydrolyzing) (EC 6.3.4.2). Genes: pyrG (Rain11_0654, A0A2N3IIX7)
  UTP + L-glutamine + ATP + H2O = CTP + L-glutamate + ADP + phosphate + 2 H(+) [RHEA:26426]
  UTP + NH4(+) + ATP = CTP + ADP + phosphate + 2 H(+) [RHEA:16597]
  L-glutamine + H2O = L-glutamate + NH4(+) [RHEA:15889]
